Phospholipid metabolism in Photorhabdus asymbiotica subsp. asymbiotica ATCC 43949

Class: Lipid metabolism. Proteins placed by automatic annotation (unreviewed entries).

Member: acyl phosphate:glycerol-3-phosphate acyltransferase (EC 2.3.1.275). Genes: ygiH (PAU_03555, C7BKE6)
  an acyl phosphate + sn-glycerol 3-phosphate = a 1-acyl-sn-glycero-3-phosphate + phosphate [RHEA:34075]
Member: phosphate acyltransferase (EC 2.3.1.274). Genes: plsX (PAU_01701, C7BSU9)
  a fatty acyl-[ACP] + phosphate = an acyl phosphate + holo-[ACP] [RHEA:42292]
